Nitrate reduction (assimilation) in Caulobacter radicis

Class: Nitrogen metabolism. Proteins placed by automatic annotation (unreviewed entries).

Other members. Genes: DDF65_03665 (A0A2T9JWF5)
